One subsystem of EMBL GEMs Flavobacterium marinum CGMCC 1 10825, a genome-scale metabolic model of Flavobacterium marinum CGMCC 1 10825: 9 reactions and 7 genes.
The model file names no subsystems; reactions are grouped by the subsystem or pathway that their identifiers have in BiGG, VMH, KEGG or MetaCyc, so a group may be only a fragment of its pathway.

1. Alanine glyoxylate aminotransferase  irreversible, EC 2.6.1.44
   L-Alanine + Glyoxylate <=> Glycine + Pyruvate  (cytosol)

2. Glycine hydroxymethyltransferase, reversible, EC 2.1.2.1
   L-Serine + 5,6,7,8-Tetrahydrofolate <=> Glycine + H2O + 5,10-Methylenetetrahydrofolate  (cytosol)
   Genes: WP_091096626.1

3. Glycine C-acetyltransferase, EC 2.3.1.37
   Acetyl-CoA + Glycine <=> L-2-Amino-3-oxobutanoate + CoA  (cytosol)
   Genes: WP_091096700.1 or WP_091101441.1

4. D-serine dehydrogenase
   NADP+ + D-Serine <=> 2-Aminomalonate semialdehyde + H+ + NADPH  (cytosol)

5. L-serine dehydrogenase, EC 1.1.1.276
   NADP+ + L-Serine <=> 2-Aminomalonate semialdehyde + H+ + NADPH  (cytosol)
   Genes: WP_091097088.1

6. Phosphoglycerate dehydrogenase, EC 1.1.1.95
   3-Phospho-D-glycerate + NAD+ => 3-Phosphohydroxypyruvate + H+ + NADH  (cytosol)
   Genes: WP_091098062.1

7. Phosphoserine transaminase, EC 2.6.1.52
   3-Phosphohydroxypyruvate + L-Glutamate => 2-Oxoglutarate + O-Phospho-L-serine  (cytosol)
   Genes: WP_091095487.1

8. D-serine deaminase, EC 4.3.1.18
   D-Serine => Ammonium + Pyruvate  (cytosol)
   Genes: WP_091096782.1

9. L-serine deaminase, EC 4.3.1.19
   L-Serine => Ammonium + Pyruvate  (cytosol)
   Genes: WP_091096782.1

Genes: WP_091096626.1, WP_091096700.1, WP_091101441.1, WP_091097088.1, WP_091098062.1, WP_091095487.1, WP_091096782.1

Subsystem: Glycine and Serine Metabolism